urea cycle

Organism: Oryza barthii
Source: ObarthiiCyc enzyme list, placed on PMN pathways by enzyme name (computationally predicted pathway/genome database)

Reactions in order:
1. 2 ATP + hydrogen carbonate + ammonium => 2 ADP + phosphate + carbamoyl phosphate + 2 H+ (EC 6.3.4.16; RXN-13202)
   enzyme: ammonia-dependent carbamoyl-phosphate synthase, encoded by OBART01G20010, OBART02G29640
2. L-ornithine + carbamoyl phosphate <=> H+ + L-citrulline + phosphate (EC 2.1.3.3; ORNCARBAMTRANSFER-RXN)
   enzyme: ornithine carbamoyltransferase, encoded by OBART02G29410
   follows step 5
3. L-aspartate + L-citrulline + ATP => H+ + L-arginino-succinate + diphosphate + AMP (EC 6.3.4.5; ARGSUCCINSYN-RXN)
   enzyme: argininosuccinate synthase, encoded by OBART11G10540, OBART12G06860
4. L-arginino-succinate => L-arginine + fumarate (EC 4.3.2.1; ARGSUCCINLYA-RXN)
   enzyme: argininosuccinate lyase, encoded by OBART03G14500, OBART03G39380, OBART03G39390
5. H2O + L-arginine => urea + L-ornithine (EC 3.5.3.1; ARGINASE-RXN)
   enzyme: arginase, encoded by OBART04G00240

Genes (9): OBART01G20010, OBART02G29640, OBART02G29410, OBART11G10540, OBART12G06860, OBART03G14500, OBART03G39380, OBART03G39390, OBART04G00240

Identifier: PWY-4984
Synonyms: Krebs ornithine cycle; Krebs-Henseleit cycle
Pathway class: Nitrogen Compound Metabolism
Evidence in the reference record: computational

Summary (from the reference record of this pathway):
General background: L-arginine is an essential protein amino acid which is involved in a variety of vital cellular and developmental functions and is metabolized in several pathways, e.g. in the urea cycle (this pathway). Arginine contributes to the biosynthesis of polyamines (compare superpathway of polyamine biosynthesis), represents a storage and transport form of nitrogen and is a precursor for the formation of the signaling molecule nitric oxide (NO) (see citrulline-nitric oxide cycle) [PMID 13958361]. It has been shown that in plants arginine embodies the highest amount of free amino acid nitrogen which can reach up to 50% in developing seedlings [PMID 16666818]. In this cycle urea is formed from two amino groups stemming from arginine and ammonia. In comparison to ammonia urea is a rather nontoxic compound and may serve as storage compound for recyclable nitrogen. About the pathway: Most but not all enzymes involved in the urea cycle have been characterized in plants. While information about argininosuccinate synthase and carbamoyl phosphate synthase (ammonia) remains sparse the three residual enzymes, ornithine carbamoyltransferase, argininosuccinate lyase and arginase have been distinguished in Arabidopsis thaliana. The cDNA encoding for ornithine carbamoyltransferase (OTC) catalyzing the formation of citrulline has been identified from a T-DNA-tagged mutant [PMID 10561504] and the argininosuccinate lyase, the enzyme that reversibly converts argininosuccinate to arginine and fumarate has been partially purified from Arabidopsis [PMID 17651442]. The last step in the pathway the hydrolyzation of arginine to form ornithine under the liberation of urea is catalyzed by arginase. The enzymatic activity has bee confirmed by functional complementation of an arginase-deficient yeast mutant [PMID 7770544]. Arginase has been localized to mitochondria in soybean [PMID 10787060] which is also expected to be the case for other plants. Therefore arginine must enter the mitochondrion for further metabolization (e.g. arginase), and the resulting ornithine is exported from this organelle indicating the existence of amino acid transporters involved in the pathway. Recently mitochondrial transporters specific for arginine have been found and characterized in Arabidopsis supporting the current view of the pathway [PMID 16730327].
